Pathway: Benzoate degradation - Corynebacterium lactis
KEGG pathway clw00362
Organism: Corynebacterium lactis (Prokaryotes > Bacteria > Actinomycetota > Corynebacterium)
Genes are placed on KEGG's reference pathway by orthology. The organism may not use every step.
Class: Metabolism > Xenobiotics biodegradation and metabolism

## Reactions
- 2-Carboxy-2,5-dihydro-5-oxofuran-2-acetate <=> 2-Oxo-2,3-dihydrofuran-5-acetate. 2-Carboxy-2,5-dihydro-5-oxofuran-2-acetate <=> 2-Oxo-2,3-dihydrofuran-5-acetate + CO2 (R03470, EC 4.1.1.44). Catalysed by 4-carboxymuconolactone decarboxylase: CLAC_04920.
- 3-Hydroxypimeloyl-CoA => 3-Oxopimeloyl-CoA. 3-Hydroxypimeloyl-CoA + NAD+ <=> 3-Oxopimeloyl-CoA + NADH + H+ (R05305, EC 1.1.1.35). Catalysed by 3-hydroxyacyl-CoA dehydrogenase / enoyl-CoA hydratase / 3-hydroxybutyryl-CoA epimerase: CLAC_11665.
- Glutaryl-CoA => Crotonoyl-CoA. Glutaryl-CoA + Electron-transferring flavoprotein <=> Crotonoyl-CoA + Reduced electron-transferring flavoprotein + CO2 (R02488, EC 1.3.8.6). Catalysed by glutaryl-CoA dehydrogenase: CLAC_11245, CLAC_11375.
- Crotonoyl-CoA => (S)-3-Hydroxybutanoyl-CoA. (S)-3-Hydroxybutanoyl-CoA <=> Crotonoyl-CoA + H2O (R03026, EC 4.2.1.17). Catalysed by enoyl-CoA hydratase: CLAC_11360; 3-hydroxyacyl-CoA dehydrogenase / enoyl-CoA hydratase / 3-hydroxybutyryl-CoA epimerase: CLAC_11665.
- (S)-3-Hydroxybutanoyl-CoA => Acetoacetyl-CoA. (S)-3-Hydroxybutanoyl-CoA + NADP+ <=> Acetoacetyl-CoA + NADPH + H+ (R01976, EC 1.1.1.157). Catalysed by 3-hydroxybutyryl-CoA dehydrogenase: CLAC_08655.
- Acetoacetyl-CoA => Acetyl-CoA. 2 Acetyl-CoA <=> CoA + Acetoacetyl-CoA (R00238, EC 2.3.1.9). Catalysed by acetyl-CoA C-acetyltransferase: CLAC_10390, CLAC_02660, CLAC_11660.
